Cobalamine/B12 biosynthesis in Chlorobium limicola

Genome GCF_000020465.1 (Chlorobiota); 21 of 24 orthologous groups present.

- CysG, Uroporphyrinogen-III C-methyltransferase (COG0007; EC 2.1.1.107): CLIM_RS03570 (WP_012465673.1, 458 aa), CLIM_RS05070 (WP_012465964.1, 273 aa)
  uroporphyrinogen III + 2 S-adenosyl-L-methionine = precorrin-2 + 2 S-adenosyl-L-homocysteine + H(+)
- CobF, Precorrin-2 methylase (COG2243; EC 2.1.1.130): CLIM_RS05080 (WP_012465966.1, 252 aa)
  precorrin-2 + S-adenosyl-L-methionine = precorrin-3A + S-adenosyl-L-homocysteine + H(+)
- CobJ, Precorrin-3B methylase (COG1010; EC 2.1.1.131): CLIM_RS05085 (WP_012465967.1, 472 aa)
  precorrin-3B + S-adenosyl-L-methionine = precorrin-4 + S-adenosyl-L-homocysteine + 3 H(+)
- CobM, Precorrin-4 methylase (COG2875; EC 2.1.1.133;EC 2.1.1.271): CLIM_RS05095 (WP_012465969.1, 626 aa)
  precorrin-4 + S-adenosyl-L-methionine = precorrin-5 + S-adenosyl-L-homocysteine; Co-precorrin-4 + S-adenosyl-L-methionine = Co-precorrin-5A + S-adenosyl-L-homocysteine + H(+)
- CobK, Precorrin-6x reductase (COG2099; EC 1.3.1.54): CLIM_RS05100 (WP_049754295.1, 257 aa)
  precorrin-6B + NADP(+) = precorrin-6A + NADPH + 2 H(+)
- CobL, Precorrin-6B methylase 1 (COG2241; EC 2.1.1.132): CLIM_RS05090 (WP_012465968.1, 404 aa)
  precorrin-6B + 2 S-adenosyl-L-methionine = precorrin-8X + 2 S-adenosyl-L-homocysteine + CO2 + 3 H(+)
- CobL, Precorrin-6B methylase 2 (COG2242; EC 2.1.1.132): CLIM_RS05090 (WP_012465968.1, 404 aa)
  precorrin-6B + 2 S-adenosyl-L-methionine = precorrin-8X + 2 S-adenosyl-L-homocysteine + CO2 + 3 H(+)
- CobH, Precorrin-8X methylmutase CbiC/CobH (COG2082; EC 5.4.99.61): CLIM_RS05085 (WP_012465967.1, 472 aa)
  precorrin-8X + 3 H(+) = hydrogenobyrinate
- CobB, Cobyrinic acid a,c-diamide synthase (COG1797; EC 6.3.5.9;EC6.3.5.11): CLIM_RS01320 (WP_150081749.1, 446 aa), CLIM_RS03485 (WP_317623579.1, 468 aa)
  hydrogenobyrinate + 2 L-glutamine + 2 ATP + 2 H2O = hydrogenobyrinate a,c-diamide + 2 L-glutamate + 2 ADP + 2 phosphate + 2 H(+); cob(II)yrinate + 2 L-glutamine + 2 ATP + 2 H2O = cob(II)yrinate a,c diamide + 2 L-glutamate + 2 ADP + 2 phosphate + 2 H(+)
- CobN, Cobalamin biosynthesis protein CobN, Mg-chelatase (COG1429; EC 6.6.1.2): CLIM_RS05120 (WP_012465972.1, 1259 aa), CLIM_RS05140 (WP_012465976.1, 1250 aa), CLIM_RS10820 (WP_012467046.1, 1267 aa), CLIM_RS10830 (WP_012467048.1, 1277 aa)
  hydrogenobyrinate a,c-diamide + Co(2+) + ATP + H2O = cob(II)yrinate a,c diamide + ADP + phosphate + 5 H(+)
- BtuR, ATP:corrinoid adenosyltransferase (COG2109; EC 2.5.1.17): CLIM_RS05330 (WP_049754359.1, 175 aa)
  (1) 2 cob(II)alamin + reduced [electron-transfer flavoprotein] + 2 ATP = 2 adenosylcob(III)alamin + 2 triphosphate + oxidized [electron-transfer flavoprotein] + 3 H(+). (2) 2 cob(II)yrinate a,c diamide + reduced [electron-transfer flavoprotein] + 2 ATP = 2 adenosylcob(III)yrinate a,c-diamide + 2 triphosphate + oxidized [electron-transfer flavoprotein] + 3 H(+)
- CobQ, Cobyric acid synthase (COG1492; EC 6.3.5.10): CLIM_RS05315 (WP_012466012.1, 503 aa)
  adenosylcob(III)yrinate a,c-diamide + 4 L-glutamine + 4 ATP + 4 H2O = adenosylcob(III)yrate + 4 L-glutamate + 4 ADP + 4 phosphate + 4 H(+)
- CbiB, Cobalamin biosynthesis protein CobD/CbiB (COG1270; EC 6.3.1.10): CLIM_RS05325 (WP_012466014.1, 321 aa)
  (1) (R)-1-aminopropan-2-yl phosphate + adenosylcob(III)yrate + ATP = adenosylcob(III)inamide phosphate + ADP + phosphate + H(+). (2) (R)-1-aminopropan-2-ol + adenosylcob(III)yrate + ATP = adenosylcob(III)inamide + ADP + phosphate + H(+)
- CobU, Adenosyl cobinamide kinase/adenosyl cobinamide phosphate guanylyltransferase (COG2087; EC 2.7.7.62;EC 2.7.1.156): CLIM_RS05375 (WP_012466024.1, 171 aa)
  adenosylcob(III)inamide phosphate + GTP + H(+) = adenosylcob(III)inamide-GDP + diphosphate; (1) adenosylcob(III)inamide + GTP = adenosylcob(III)inamide phosphate + GDP + H(+). (2) adenosylcob(III)inamide + ATP = adenosylcob(III)inamide phosphate + ADP + H(+)
- CobS, Cobalamin synthase CobS (adenosylcobinamide-GDP ribazoletransferase) (COG0368; EC 2.7.8.26): CLIM_RS05390 (WP_190275104.1, 251 aa)
  (1) alpha-ribazole + adenosylcob(III)inamide-GDP = adenosylcob(III)alamin + GMP + H(+). (2) alpha-ribazole 5'-phosphate + adenosylcob(III)inamide-GDP = adenosylcob(III)alamin 5'-phosphate + GMP + H(+)
- CbiK, Cobalamin biosynthesis protein CbiK, Co2+ chelatase (COG4822; EC 4.99.1.3): CLIM_RS05075 (WP_012465965.1, 308 aa)
  (1) Co-sirohydrochlorin + 2 H(+) = sirohydrochlorin + Co(2+). (2) Co-precorrin-2 + 3 H(+) = precorrin-2 + Co(2+)
- SirB, Sirohydrochlorin ferrochelatase (COG2138; EC 4.99.1.3): CLIM_RS07855 (WP_012466490.1, 330 aa), CLIM_RS07865 (WP_190275067.1, 303 aa)
  (1) Co-sirohydrochlorin + 2 H(+) = sirohydrochlorin + Co(2+). (2) Co-precorrin-2 + 3 H(+) = precorrin-2 + Co(2+)
- CbiG, Cobalt-precorrin 5A hydrolase (COG2073; EC 3.7.1.12): CLIM_RS05095 (WP_012465969.1, 626 aa)
  Co-precorrin-5A + H2O = Co-precorrin-5B + acetaldehyde + H(+)
- CbiD, Cobalt-precorrin-5B methyltransferase (COG1903; EC 2.1.1.195): CLIM_RS05105 (WP_049754296.1, 365 aa)
  Co-precorrin-5B + S-adenosyl-L-methionine = Co-precorrin-6A + S-adenosyl-L-homocysteine
- CobT, NaMN:DMB phosphoribosyltransferase (COG2038; EC 2.4.2.21): CLIM_RS05380 (WP_041465909.1, 354 aa)
  5,6-dimethylbenzimidazole + nicotinate beta-D-ribonucleotide = alpha-ribazole 5'-phosphate + nicotinate + H(+)
- CbiZ, Adenosylcobinamide hydrolase (COG1865; EC 3.5.1.90): CLIM_RS05060 (WP_041465898.1, 380 aa)
  adenosylcob(III)inamide + H2O = (R)-1-aminopropan-2-ol + adenosylcob(III)yrate
Not found in this genome: CobT2 (COG4547), PduO (COG2096), CobY (COG2266)
